One subsystem of AGORA2 Bacillus rubiinfantis mt2, a genome-scale metabolic model of Bacillus rubiinfantis mt2, version 2.01: 10 reactions and 11 genes.

1. glutamate-1-semialdehyde aminotransferase, EC 5.4.3.8
   L-Glutamate 1-semialdehyde <-> 5-Amino-4-oxopentanoate  (cytosol)
   Genes: BN1069_RS16220 or BN1069_RS07280

2. Porphobilinogen Synthase, EC 4.2.1.24
   2 5-Amino-4-oxopentanoate -> 2 Water + proton + Porphobilinogen  (cytosol)
   Genes: BN1069_RS07275

3. Hydroxymethylbilane Synthase, EC 2.5.1.61, 4.3.1.8
   Water + 4 Porphobilinogen -> Hydroxymethylbilane + 4 Ammonium  (cytosol)
   Genes: BN1069_RS07265

4. Uroporphyrinogen-Iii Synthase, EC 4.2.1.75
   Hydroxymethylbilane -> Water + Uroporphyrinogen III  (cytosol)
   Genes: BN1069_RS07270

5. Uroporphyrinogen Decarboxylase (Uroporphyrinogen Iii), EC 4.1.1.37
   4 proton + Uroporphyrinogen III -> 4 Carbon dioxide + Coproporphyrinogen III  (cytosol)
   Genes: BN1069_RS15480

6. Coproporphyrinogen Oxidase (O2 Required), EC 1.3.3.3
   Coproporphyrinogen III + 2 proton + O2 -> 2 Carbon dioxide + 2 Water + Protoporphyrinogen IX  (cytosol)
   Genes: BN1069_RS07895

7. protoporphyrin hydrolase, EC 1.3.3.4
   3 O2 + 2 Protoporphyrinogen IX -> 6 Water + 2 Protoporphyrin  (cytosol)
   Genes: BN1069_RS15470

8. Ferrochelatase, Cytosol
   Fe2+ + Protoporphyrin -> 2 proton + Protoheme  (cytosol)
   Genes: BN1069_RS15475

9. Heme O synthase, EC 2.5.1.-
   Farnesyl diphosphate + Water + Protoheme -> Heme O + Diphosphate  (cytosol)
   Genes: BN1069_RS00665 or BN1069_RS14575

10. uroporphyrinogen decarboxylase (uroporphyrinogen I), EC 4.1.1.37
   UroporphyrinogenI + 4 proton -> 4 Carbon dioxide + Coproporphyrinogen I  (cytosol)
   Genes: BN1069_RS15480

Subsystem: Heme synthesis